Pathway: Phenylalanine, tyrosine and tryptophan biosynthesis - Caldicellulosiruptor kronotskyensis
KEGG pathway ckn00400
Organism: Caldicellulosiruptor kronotskyensis (Prokaryotes > Bacteria > other Bacillota > Caldicellulosiruptor)
The steps and any description are KEGG's general ones. This genome's genes are matched to them by orthology.
Class: Metabolism > Amino acid metabolism

Tryptophan biosynthesis, chorismate => tryptophan (module M00023, complete in this genome):
(1) Chorismate => Anthranilate. Chorismate + Ammonia <=> Anthranilate + Pyruvate + H2O (R00985, EC 4.1.3.27). Catalysed by anthranilate synthase component I: Calkro_1019; anthranilate synthase component II: Calkro_1020. Alternatively: Chorismate + L-Glutamine <=> Anthranilate + Pyruvate + L-Glutamate (R00986, EC 4.1.3.27). Catalysed by anthranilate synthase component I: Calkro_1019; anthranilate synthase component II: Calkro_1020.
(2) Anthranilate <=> N-(5-Phospho-D-ribosyl)anthranilate. N-(5-Phospho-D-ribosyl)anthranilate + Diphosphate <=> Anthranilate + 5-Phospho-alpha-D-ribose 1-diphosphate (R01073, EC 2.4.2.18). Catalysed by anthranilate phosphoribosyltransferase: Calkro_1021.
(3) N-(5-Phospho-D-ribosyl)anthranilate <=> 1-(2-Carboxyphenylamino)-1-deoxy-D-ribulose 5-phosphate (R03509, EC 5.3.1.24). Catalysed by phosphoribosylanthranilate isomerase: Calkro_1023.
(4) 1-(2-Carboxyphenylamino)-1-deoxy-D-ribulose 5-phosphate <=> Indoleglycerol phosphate. 1-(2-Carboxyphenylamino)-1-deoxy-D-ribulose 5-phosphate <=> Indoleglycerol phosphate + CO2 + H2O (R03508, EC 4.1.1.48). Catalysed by indole-3-glycerol phosphate synthase: Calkro_1022.
(5) Indoleglycerol phosphate <=> L-Tryptophan. L-Serine + Indoleglycerol phosphate <=> L-Tryptophan + D-Glyceraldehyde 3-phosphate + H2O (R02722, EC 4.2.1.20). Catalysed by tryptophan synthase alpha chain: Calkro_1025; tryptophan synthase beta chain: Calkro_1024.

Shikimate pathway, phosphoenolpyruvate + erythrose-4P => chorismate (module M00022, partly present):
(1) Phosphoenolpyruvate + D-Erythrose 4-phosphate => 2-Dehydro-3-deoxy-D-arabino-heptonate 7-phosphate. Phosphoenolpyruvate + D-Erythrose 4-phosphate + H2O <=> 2-Dehydro-3-deoxy-D-arabino-heptonate 7-phosphate + Orthophosphate (R01826, EC 2.5.1.54). Catalysed by 3-deoxy-7-phosphoheptulonate synthase: Calkro_1808.
(2) 2-Dehydro-3-deoxy-D-arabino-heptonate 7-phosphate => 3-Dehydroquinate. 2-Dehydro-3-deoxy-D-arabino-heptonate 7-phosphate <=> 3-Dehydroquinate + Orthophosphate (R03083, EC 4.2.3.4). Catalysed by 3-dehydroquinate synthase: Calkro_1351.
(3) 3-Dehydroquinate <=> 3-Dehydroshikimate. 3-Dehydroquinate <=> 3-Dehydroshikimate + H2O (R03084, EC 4.2.1.10). Catalysed by 3-dehydroquinate dehydratase II: Calkro_1017.
(4) 3-Dehydroshikimate <=> Shikimate. Reaction R02413. No gene is listed for this step.
(5) Shikimate => Shikimate 3-phosphate. ATP + Shikimate <=> ADP + Shikimate 3-phosphate (R02412, EC 2.7.1.71). Catalysed by shikimate kinase: Calkro_1015.
(6) Shikimate 3-phosphate <=> 5-O-(1-Carboxyvinyl)-3-phosphoshikimate. Phosphoenolpyruvate + Shikimate 3-phosphate <=> Orthophosphate + 5-O-(1-Carboxyvinyl)-3-phosphoshikimate (R03460, EC 2.5.1.19). Catalysed by 3-phosphoshikimate 1-carboxyvinyltransferase: Calkro_1810.
(7) 5-O-(1-Carboxyvinyl)-3-phosphoshikimate => Chorismate. 5-O-(1-Carboxyvinyl)-3-phosphoshikimate <=> Chorismate + Orthophosphate (R01714, EC 4.2.3.5). Catalysed by chorismate synthase: Calkro_1422.

Phenylalanine biosynthesis, chorismate => phenylpyruvate => phenylalanine (module M00024, partly present):
(1) Chorismate <=> Prephenate (R01715, EC 5.4.99.5). Catalysed by chorismate mutase: Calkro_1377; chorismate mutase: Calkro_0734.
(2) Prephenate => Phenylpyruvate. Prephenate <=> Phenylpyruvate + H2O + CO2 (R01373, EC 4.2.1.51). Catalysed by prephenate dehydratase: Calkro_1776.
(3) Phenylpyruvate <=> L-Phenylalanine. L-Phenylalanine + 2-Oxoglutarate <=> Phenylpyruvate + L-Glutamate (R00694, EC 2.6.1.1, 2.6.1.9). Catalysed by aspartate aminotransferase: Calkro_1569; histidinol-phosphate aminotransferase: Calkro_1807, Calkro_1233.

Tyrosine biosynthesis, chorismate => HPP => tyrosine (module M00025, partly present):
(1) Chorismate <=> Prephenate. Reaction R01715 (Calkro_1377, Calkro_0734), as in step 1 of module M00024.
(2) Prephenate <=> 3-(4-Hydroxyphenyl)pyruvate. Prephenate + NAD+ <=> 3-(4-Hydroxyphenyl)pyruvate + CO2 + NADH + H+ (R01728, EC 1.3.1.12). Catalysed by prephenate dehydrogenase: Calkro_1809.
(3) 3-(4-Hydroxyphenyl)pyruvate <=> L-Tyrosine. L-Tyrosine + 2-Oxoglutarate <=> 3-(4-Hydroxyphenyl)pyruvate + L-Glutamate (R00734, EC 2.6.1.1, 2.6.1.9). Catalysed by aspartate aminotransferase: Calkro_1569; histidinol-phosphate aminotransferase: Calkro_1807, Calkro_1233.

Further reactions:
* L-Arogenate => L-Phenylalanine. L-Arogenate <=> L-Phenylalanine + H2O + CO2 (R00691, EC 4.2.1.51). Catalysed by prephenate dehydratase: Calkro_1776.
* Indoleglycerol phosphate <=> Indole. Indoleglycerol phosphate <=> Indole + D-Glyceraldehyde 3-phosphate (R02340, EC 4.2.1.20). Catalysed by tryptophan synthase alpha chain: Calkro_1025; tryptophan synthase beta chain: Calkro_1024.
* Indole => L-Tryptophan. L-Serine + Indole <=> L-Tryptophan + H2O (R00674, EC 4.2.1.20). Catalysed by tryptophan synthase alpha chain: Calkro_1025; tryptophan synthase beta chain: Calkro_1024.

Modules complete in this genome:
* Tryptophan biosynthesis, chorismate => tryptophan (M00023)
